Pathway: Terpenoid backbone biosynthesis - Methanofervidicoccus sp. A16
KEGG pathway metf00900
Organism: Methanofervidicoccus sp. A16 (Prokaryotes > Archaea > Methanobacteriota > Methanofervidicoccus)
Derived from the reference map by orthology, which does not show that the pathway is active here.
Class: Metabolism > Metabolism of terpenoids and polyketides

Terpenoids, also known as isoprenoids, are a large class of natural products consisting of isoprene (C5) units. There are two biosynthetic pathways, the mevalonate pathway and the non-mevalonate pathway or the MEP/DOXP pathway, for the terpenoid building blocks: isopentenyl diphosphate (IPP) and dimethylallyl diphosphate (DMAPP). The action of prenyltransferases then generates higher-order building blocks: geranyl diphosphate (GPP), farsenyl diphosphate (FPP), and geranylgeranyl diphosphate (GGPP), which are the precursors of monoterpenoids (C10), sesquiterpenoids (C15), and diterpenoids (C20), respectively. Condensation of these building blocks gives rise to the precursors of sterols (C30) and carotenoids (C40). The MEP/DOXP pathway is absent in higher animals and fungi, but in green plants the MEP/DOXP and mevalonate pathways co-exist in separate cellular compartments. The MEP/DOXP pathway, operating in the plastids, is responsible for the formation of essential oil monoterpenes and linalyl acetate, some sesquiterpenes, diterpenes, and carotenoids and phytol. The mevalonate pathway, operating in the cytosol, gives rise to triterpenes, sterols, and most sesquiterpenes.

## C5 isoprenoid biosynthesis, mevalonate pathway, archaea (module M00849, complete in this genome)
(1) Acetyl-CoA <=> Acetoacetyl-CoA. 2 Acetyl-CoA <=> CoA + Acetoacetyl-CoA (R00238, EC 2.3.1.9). Catalysed by acetyl-CoA C-acetyltransferase: CFE53_03090.
(2) Acetoacetyl-CoA + Acetyl-CoA => (S)-3-Hydroxy-3-methylglutaryl-CoA. (S)-3-Hydroxy-3-methylglutaryl-CoA + CoA <=> Acetyl-CoA + H2O + Acetoacetyl-CoA (R01978, EC 2.3.3.10). Catalysed by hydroxymethylglutaryl-CoA synthase: CFE53_03085.
(3) (S)-3-Hydroxy-3-methylglutaryl-CoA => (R)-Mevalonate. (R)-Mevalonate + CoA + 2 NADP+ <=> (S)-3-Hydroxy-3-methylglutaryl-CoA + 2 NADPH + 2 H+ (R02082, EC 1.1.1.34). Catalysed by hydroxymethylglutaryl-CoA reductase (NADPH): hmgA (CFE53_04475).
(4) (R)-Mevalonate => (R)-5-Phosphomevalonate. ATP + (R)-Mevalonate <=> ADP + (R)-5-Phosphomevalonate (R02245, EC 2.7.1.36). Catalysed by mevalonate kinase: mvk (CFE53_02060).
(5) (R)-5-Phosphomevalonate => trans-Anhydromevalonate 5-phosphate. (R)-5-Phosphomevalonate <=> trans-Anhydromevalonate 5-phosphate + H2O (R12894, EC 4.2.1.182). Catalysed by phosphomecalonate degydratase small subunit: CFE53_03920; phosphomecalonate degydratase large subunit: CFE53_03445.
(6) trans-Anhydromevalonate 5-phosphate => Isopentenyl phosphate. trans-Anhydromevalonate 5-phosphate <=> Isopentenyl phosphate + CO2 (R12895, EC 4.1.1.126). Catalysed by flavin prenyltransferase: CFE53_05345; anhydromevalonate phosphate decarboxylase: CFE53_03010.
(7) From the product of step 3: (R)-Mevalonate => (R)-Mevalonate 3-phosphate. Reaction R10779. No gene is listed for this step.
(8) (R)-Mevalonate 3-phosphate => (R)-Mevalonate 3,5-bisphosphate. Reaction R10780. No gene is listed for this step.
(9) (R)-Mevalonate 3,5-bisphosphate => Isopentenyl phosphate. Reaction R10781. No gene is listed for this step.
(10) Isopentenyl phosphate => Isopentenyl diphosphate. ATP + Isopentenyl phosphate <=> ADP + Isopentenyl diphosphate (R10093, EC 2.7.4.26). Catalysed by isopentenyl phosphate kinase: CFE53_02940.
(11) Isopentenyl diphosphate <=> Dimethylallyl diphosphate (R01123, EC 5.3.3.2). Catalysed by isopentenyl-diphosphate Delta-isomerase: CFE53_06175.

## C10-C20 isoprenoid biosynthesis, bacteria (module M00364, complete in this genome)
(1) Dimethylallyl diphosphate + Isopentenyl diphosphate => Geranyl diphosphate. Dimethylallyl diphosphate + Isopentenyl diphosphate <=> Diphosphate + Geranyl diphosphate (R01658, EC 2.5.1.1). Catalysed by geranylgeranyl diphosphate synthase, type I: CFE53_06185.
(2) Geranyl diphosphate + Isopentenyl diphosphate => trans,trans-Farnesyl diphosphate. Geranyl diphosphate + Isopentenyl diphosphate <=> Diphosphate + trans,trans-Farnesyl diphosphate (R02003, EC 2.5.1.10). Catalysed by geranylgeranyl diphosphate synthase, type I: CFE53_06185.
(3) trans,trans-Farnesyl diphosphate + Isopentenyl diphosphate => Geranylgeranyl diphosphate. trans,trans-Farnesyl diphosphate + Isopentenyl diphosphate <=> Diphosphate + Geranylgeranyl diphosphate (R02061, EC 2.5.1.29). Catalysed by geranylgeranyl diphosphate synthase, type I: CFE53_06185.

## Further reactions
  Geranylgeranyl diphosphate => tritrans,heptacis-Undecaprenyl diphosphate. Geranylgeranyl diphosphate + 7 Isopentenyl diphosphate <=> 7 Diphosphate + tritrans,heptacis-Undecaprenyl diphosphate (R09730, EC 2.5.1.89). Catalysed by tritrans,polycis-undecaprenyl-diphosphate synthase [geranylgeranyl-diphosphate specific]: uppS (CFE53_05195).

## Compounds on the reference map, across all species
Pyruvate; Acetyl-CoA; D-Glyceraldehyde 3-phosphate; Isopentenyl diphosphate; Dimethylallyl diphosphate; Acetoacetyl-CoA; Geranyl diphosphate; Geranylgeranyl diphosphate; (S)-3-Hydroxy-3-methylglutaryl-CoA; (R)-Mevalonate; trans,trans-Farnesyl diphosphate; (R)-5-Phosphomevalonate; (2E,6E)-Farnesol; (R)-5-Diphosphomevalonate; all-trans-Hexaprenyl diphosphate; cis-1,4-Polyisoprene; 2-trans,6-trans-Farnesal; all-trans-Nonaprenyl diphosphate; all-trans-Octaprenyl diphosphate; all-trans-Heptaprenyl diphosphate; all-trans-Pentaprenyl diphosphate; Protein C-terminal S-farnesyl-L-cysteine; di-trans,poly-cis-Undecaprenyl diphosphate; Protein C-terminal S-farnesyl-L-cysteine methyl ester; Phytyl diphosphate; ditrans,polycis-Polyprenyl diphosphate; Polyprenol; 2-C-Methyl-D-erythritol 4-phosphate; 4-(Cytidine 5'-diphospho)-2-C-methyl-D-erythritol; 2-Phospho-4-(cytidine 5'-diphospho)-2-C-methyl-D-erythritol; 1-Deoxy-D-xylulose 5-phosphate; 2-C-Methyl-D-erythritol 2,4-cyclodiphosphate; 1-Hydroxy-2-methyl-2-butenyl 4-diphosphate; Isoprene; 2-cis,6-trans-Farnesyl diphosphate; all-trans-Decaprenyl diphosphate; trans,octacis-Decaprenyl diphosphate; Farnesylcysteine; 2-cis,6-cis-Farnesyl diphosphate; tritrans,heptacis-Undecaprenyl diphosphate; trans,polycis-Polyprenyl diphosphate; S-Farnesyl protein; trans,trans-Farnesyl phosphate; Isopentenyl phosphate; (R)-Mevalonate 3-phosphate; (R)-Mevalonate 3,5-bisphosphate; trans-Anhydromevalonate 5-phosphate

## Modules complete in this genome
  C10-C20 isoprenoid biosynthesis, bacteria (M00364)
  C10-C20 isoprenoid biosynthesis, archaea (M00365)
  C5 isoprenoid biosynthesis, mevalonate pathway, archaea (M00849)

## Related pathways
  Glycolysis / Gluconeogenesis; Cysteine and methionine metabolism
